Organism: Wuchereria bancrofti. Proteins placed by automatic annotation (unreviewed entries).

Member: aldose 1-epimerase (EC 5.1.3.3). Genes: WBA_LOCUS2487 (A0A3P7DH36)
  alpha-D-glucose = beta-D-glucose [RHEA:10264]
  alpha-D-galactose = beta-D-galactose [RHEA:28675]
Member: UDP-glucose 4-epimerase (EC 5.1.3.2); UDP-N-acetylglucosamine 4-epimerase (EC 5.1.3.7). Genes: WBA_LOCUS2764 (A0A3P7FEU1)
  UDP-alpha-D-glucose = UDP-alpha-D-galactose [RHEA:22168]
  UDP-N-acetyl-alpha-D-glucosamine = UDP-N-acetyl-alpha-D-galactosamine [RHEA:20517]

Pathway: galactose metabolism (carbohydrate metabolism) in Wuchereria bancrofti.
